A KEGG organism pathway
Organism: Parachlamydia acanthamoebae (Prokaryotes > Bacteria > Chlamydiota > Parachlamydia)
Derived from the reference map by orthology, which does not show that the pathway is active here.

Reactions
- UDP-glucose <=> UDP-glucuronate. UDP-glucose + H2O + 2 NAD+ <=> UDP-glucuronate + 2 NADH + 2 H+ (R00286, EC 1.1.1.22). Catalysed by UDPglucose 6-dehydrogenase: udg (PUV_19270).
- D-Ribulose 5-phosphate <=> D-Xylulose 5-phosphate (R01529, EC 5.1.3.1). Catalysed by ribulose-phosphate 3-epimerase: rpe (PUV_19480).

This pathway is Pentose and glucuronate interconversions - Parachlamydia acanthamoebae.
KEGG pathway puv00040
Class: Metabolism > Carbohydrate metabolism
